One subsystem of EMBL GEMs Alteribacillus persepolensis DSM 21632, a genome-scale metabolic model of Alteribacillus persepolensis DSM 21632: 23 reactions and 12 genes.
The model file names no subsystems; reactions are grouped by the subsystem or pathway that their identifiers have in BiGG, VMH, KEGG or MetaCyc, so a group may be only a fragment of its pathway.

1. Calcium / sodium antiporter (1:1)
   Calcium [cytosol] + Sodium [periplasm] <-> Sodium [cytosol] + Calcium [periplasm]
   Genes: WP_091273325.1

2. Chloride transport out via proton antiport (2:1) (periplasm)
   H+ [cytosol] + 2 Chloride [periplasm] -> 2 Chloride [cytosol] + H+ [periplasm]

3. Copper transport in via permease (no H+)
   Cu2+ [periplasm] -> Cu2+ [cytosol]
   Genes: WP_091270745.1

4. FMNH2-dependent monooxygenase (butanesulfonate), EC 1.14.14.5
   Butanesulfonate + Reduced FMN + O2 -> Butanal + FMN + H+ + H2O + Sulfite  (cytosol)

5. Iron (III) transport via ABC system (periplasm to cytoplasm), EC 3.6.3.30
   ATP [cytosol] + H2O [cytosol] + Fe3+ [periplasm] -> ADP [cytosol] + Fe3+ [cytosol] + H+ [cytosol] + Phosphate [cytosol]
   Genes: WP_091274065.1 and WP_091274067.1 and WP_091274425.1

6. Potassium transport out via proton antiport (periplasm)
   Potassium [cytosol] + H+ [periplasm] -> H+ [cytosol] + Potassium [periplasm]
   Genes: WP_091275360.1

7. Magnesium (Mg+2) ABC transporter (ubtake, periplasm), EC 3.6.3.2
   ATP [cytosol] + H2O [cytosol] + Magnesium [periplasm] -> ADP [cytosol] + H+ [cytosol] + Magnesium [cytosol] + Phosphate [cytosol]
   Genes: WP_091275089.1

8. Molybdate transport via ABC system (periplasm), EC 3.6.3.29
   ATP [cytosol] + H2O [cytosol] + Molybdate [periplasm] -> ADP [cytosol] + H+ [cytosol] + Molybdate [cytosol] + Phosphate [cytosol]

9. Sodium transport out via proton antiport (cytoplasm to periplasm)
   Sodium [cytosol] + H+ [periplasm] -> H+ [cytosol] + Sodium [periplasm]
   Genes: WP_091272136.1 or WP_091272155.1 or WP_091275360.1

10. Ammonia reversible transport (periplasm)
   Ammonium [periplasm] <-> Ammonium [cytosol]
   Genes: none (spontaneous)

11. Nickle (Ni+2) transport out via proton antiport (periplasm)
   Nickel [cytosol] + H+ [periplasm] -> H+ [cytosol] + Nickel [periplasm]
   Genes: WP_091273110.1 or WP_091274581.1

12. Sulfate transport via ABC system (periplasm), EC 3.6.3.25
   ATP [cytosol] + H2O [cytosol] + Sulfate [periplasm] -> ADP [cytosol] + H+ [cytosol] + Phosphate [cytosol] + Sulfate [cytosol]

13. Cadmium (Cd+2) transport out via proton antiport (periplasm)
   Cadmium [cytosol] + H+ [periplasm] -> H+ [cytosol] + Cadmium [periplasm]
   Genes: WP_091273110.1 or WP_091274581.1

14. Cadmium (+2) transport in via permease (no H+)
   Cadmium [periplasm] -> Cadmium [cytosol]
   Genes: WP_091270745.1

15. Cobalt (Co+2) transport out via proton antiport (periplasm)
   Co2+ [cytosol] + H+ [periplasm] -> H+ [cytosol] + Co2+ [periplasm]
   Genes: WP_091273110.1 or WP_091274581.1

16. Cobalt transport in via permease (no H+)
   Co2+ [periplasm] -> Co2+ [cytosol]
   Genes: WP_091270745.1

17. Iron (II) transport via ABC system (periplasm)
   ATP [cytosol] + H2O [cytosol] + Fe2+ [periplasm] -> ADP [cytosol] + Fe2+ [cytosol] + H+ [cytosol] + Phosphate [cytosol]
   Genes: WP_091271847.1

18. Iron (Fe+2) transport out via proton antiport (periplasm)
   Fe2+ [cytosol] + H+ [periplasm] -> H+ [cytosol] + Fe2+ [periplasm]
   Genes: WP_091274581.1

19. Iron (+2) transport in via permease (no H+)
   Fe2+ [periplasm] -> Fe2+ [cytosol]
   Genes: WP_091270745.1

20. Manganese (Mn+2) transport out via proton antiport (periplasm)
   Mn2+ [cytosol] + H+ [periplasm] -> H+ [cytosol] + Mn2+ [periplasm]
   Genes: WP_091273110.1 or WP_091274581.1

21. Manganese transport in via permease (no H+)
   Mn2+ [periplasm] -> Mn2+ [cytosol]
   Genes: WP_091270745.1

22. Zinc (Zn+2) transport out via proton antiport (periplasm)
   Zinc [cytosol] + H+ [periplasm] -> H+ [cytosol] + Zinc [periplasm]
   Genes: WP_091273110.1 or WP_091274581.1

23. Zinc transport in via permease (no H+)
   Zinc [periplasm] -> Zinc [cytosol]
   Genes: WP_091270745.1

Genes: WP_091273325.1, WP_091273110.1, WP_091274581.1, WP_091270745.1, WP_091271847.1, WP_091274065.1, WP_091274067.1, WP_091274425.1, WP_091275360.1, WP_091275089.1, WP_091272136.1, WP_091272155.1

Subsystem: Inorganic Ion Transport and Metabolism